Gut microbiome atlas model msp_0565: Glycolysis / Gluconeogenesis
Organism: unclassified Ruminococcaceae (metagenomic species pangenome msp_0565)
16 reactions.
The model file names no subsystems; reactions are grouped by the subsystem or pathway that their identifiers have in BiGG, VMH, KEGG or MetaCyc, so a group may be only a fragment of its pathway.

1. GTP:oxaloacetate carboxy-lyase (transphosphorylating) (rxn00305), EC 4.1.1.32
   Oxaloacetate + GTP + H+ → CO2 + GDP + Phosphoenolpyruvate  (cytosol)

2. ATP:pyruvate O2-phosphotransferase (rxn00148), EC 2.7.1.40
   ADP + Phosphoenolpyruvate → ATP + Pyruvate  (cytosol)

3. (S)-Lactate:NAD+ oxidoreductase (rxn00499), EC 1.1.1.27
   NADH + Pyruvate + H+ → NAD + L-Lactate  (cytosol)

4. pyruvate:ferredoxin 2-oxidoreductase (CoA-acetylating) (rxn13974), EC 1.2.7.1
   CoA + Pyruvate + 2 Oxidizedferredoxin → CO2 + Acetyl-CoA + 2 H+ + 2 Reducedferredoxin  (cytosol)

5. ITP:oxaloacetate carboxy-lyase (transphosphorylating) (rxn00519), EC 4.1.1.32
   Oxaloacetate + H+ + ITP → CO2 + Phosphoenolpyruvate + IDP  (cytosol)

6. Ethanol:NAD+ oxidoreductase (rxn00543), EC 1.1.1.1, 1.1.1.71
   NAD + Ethanol ⇌ NADH + H+ + Acetaldehyde  (cytosol)

7. Acetaldehyde:NAD+ oxidoreductase (rxn00506), EC 1.2.1.3, 1.2.1.5
   H2O + NAD + Acetaldehyde → NADH + Acetate + 2 H+  (cytosol)

8. alpha-D-Glucose 1-phosphate 1,6-phosphomutase (rxn00704), EC 5.4.2.2, 5.4.2.5
   Glucose-1-phosphate ⇌ D-glucose-6-phosphate  (cytosol)

9. alpha-D-Glucose 6-phosphate ketol-isomerase (rxn01977), EC 5.1.3.15, 5.3.1.9
   D-glucose-6-phosphate ⇌ beta-D-Glucose 6-phosphate  (cytosol)

10. beta-D-Glucose 6-phosphate ketol-isomerase (rxn02380), EC 5.3.1.9
   beta-D-Glucose 6-phosphate ⇌ D-fructose-6-phosphate  (cytosol)

11. D-Glyceraldehyde-3-phosphate ketol-isomerase (rxn00747), EC 5.3.1.1
   Glyceraldehyde3-phosphate ⇌ Glycerone-phosphate  (cytosol)

12. D-Glyceraldehyde-3-phosphate:NAD+ oxidoreductase(phosphorylating) (rxn00781), EC 1.2.1.12, 1.2.1.13, 1.2.1.59
   NAD + Phosphate + Glyceraldehyde3-phosphate ⇌ NADH + 1,3-Bisphospho-D-glycerate  (cytosol)

13. ATP:3-phospho-D-glycerate 1-phosphotransferase (rxn01100), EC 2.7.2.3
   ADP + 1,3-Bisphospho-D-glycerate → ATP + H+ + 3-Phosphoglycerate  (cytosol)

14. 2-Phospho-D-glycerate 2,3-phosphomutase (rxn01106), EC 5.4.2.1, 5.4.2.4
   2-Phospho-D-glycerate ⇌ 3-Phosphoglycerate  (cytosol)

15. alpha-D-Glucose 1-epimerase (rxn01171), EC 5.1.3.3
   D-Glucose ⇌ beta-D-Glucose  (cytosol)

16. ATP:D-glucose 6-phosphotransferase (rxn01169), EC 2.7.1.1, 2.7.1.2
   ATP + beta-D-Glucose → ADP + beta-D-Glucose 6-phosphate  (cytosol)